Pathway: Histidine metabolism - Uruburuella testudinis
KEGG pathway ute00340
Organism: Uruburuella testudinis (Prokaryotes > Bacteria > Betaproteobacteria > Uruburuella)
Derived from the reference map by orthology, which does not show that the pathway is active here.
Only part of this genome's gene assignments is listed here.
Class: Metabolism > Amino acid metabolism

Histidine biosynthesis, PRPP => histidine (module M00026, complete in this genome)
1) 5-Phospho-alpha-D-ribose 1-diphosphate <=> 1-(5-Phospho-D-ribosyl)-ATP. 1-(5-Phospho-D-ribosyl)-ATP + Diphosphate <=> ATP + 5-Phospho-alpha-D-ribose 1-diphosphate (R01071, EC 2.4.2.17). Catalysed by ATP phosphoribosyltransferase: hisG (LVJ83_05505).
2) 1-(5-Phospho-D-ribosyl)-ATP => Phosphoribosyl-AMP. 1-(5-Phospho-D-ribosyl)-ATP + H2O <=> Phosphoribosyl-AMP + Diphosphate (R04035, EC 3.6.1.31). Catalysed by phosphoribosyl-ATP pyrophosphohydrolase: LVJ83_03270.
3) Phosphoribosyl-AMP => 5-(5-Phospho-D-ribosylaminoformimino)-1-(5-phosphoribosyl)-imidazole-4-carboxamide. Phosphoribosyl-AMP + H2O <=> 5-(5-Phospho-D-ribosylaminoformimino)-1-(5-phosphoribosyl)-imidazole-4-carboxamide (R04037, EC 3.5.4.19). Catalysed by phosphoribosyl-AMP cyclohydrolase: hisI (LVJ83_03265).
4) 5-(5-Phospho-D-ribosylaminoformimino)-1-(5-phosphoribosyl)-imidazole-4-carboxamide <=> N-(5'-Phospho-D-1'-ribulosylformimino)-5-amino-1-(5''-phospho-D-ribosyl)-4-imidazolecarboxamide (R04640, EC 5.3.1.16). Catalysed by phosphoribosylformimino-5-aminoimidazole carboxamide ribotide isomerase: hisA (LVJ83_03235).
5) N-(5'-Phospho-D-1'-ribulosylformimino)-5-amino-1-(5''-phospho-D-ribosyl)-4-imidazolecarboxamide => D-erythro-1-(Imidazol-4-yl)glycerol 3-phosphate. N-(5'-Phospho-D-1'-ribulosylformimino)-5-amino-1-(5''-phospho-D-ribosyl)-4-imidazolecarboxamide + L-Glutamine <=> D-erythro-1-(Imidazol-4-yl)glycerol 3-phosphate + 1-(5'-Phosphoribosyl)-5-amino-4-imidazolecarboxamide + L-Glutamate (R04558, EC 4.3.2.10). Catalysed by imidazole glycerol-phosphate synthase subunit HisF: hisF (LVJ83_03245); imidazole glycerol-phosphate synthase subunit HisH: hisH (LVJ83_03230).
6) D-erythro-1-(Imidazol-4-yl)glycerol 3-phosphate => 3-(Imidazol-4-yl)-2-oxopropyl phosphate. D-erythro-1-(Imidazol-4-yl)glycerol 3-phosphate <=> 3-(Imidazol-4-yl)-2-oxopropyl phosphate + H2O (R03457, EC 4.2.1.19). Catalysed by imidazoleglycerol-phosphate dehydratase: hisB (LVJ83_03190).
7) 3-(Imidazol-4-yl)-2-oxopropyl phosphate <=> L-Histidinol phosphate. L-Histidinol phosphate + 2-Oxoglutarate <=> 3-(Imidazol-4-yl)-2-oxopropyl phosphate + L-Glutamate (R03243, EC 2.6.1.9). Catalysed by histidinol-phosphate aminotransferase: hisC (LVJ83_03185).
8) L-Histidinol phosphate => L-Histidinol. Reaction R03013.
9) L-Histidinol => L-Histidinal. L-Histidinol + NAD+ <=> L-Histidinal + NADH + H+ (R03012, EC 1.1.1.23). Catalysed by histidinol dehydrogenase: hisD (LVJ83_05495).
10) L-Histidinal => L-Histidine. L-Histidinal + H2O + NAD+ <=> L-Histidine + NADH + H+ (R01163, EC 1.1.1.23). Catalysed by histidinol dehydrogenase: hisD.

Further reactions
- L-Glutamate + L-Cysteine => gamma-L-Glutamyl-L-cysteine. ATP + L-Glutamate + L-Cysteine <=> ADP + Orthophosphate + gamma-L-Glutamyl-L-cysteine (R00894, EC 6.3.2.2). Catalysed by glutamate---cysteine ligase: gshA (LVJ83_08185).
- Imidazole-4-acetaldehyde => Imidazole-4-acetate. Imidazole-4-acetaldehyde + NAD+ + H2O <=> Imidazole-4-acetate + NADH + H+ (R04065, EC 1.2.1.3). Catalysed by aldehyde dehydrogenase (NAD+): LVJ83_09560, LVJ83_10290.

Modules complete in this genome
- Histidine biosynthesis, PRPP => histidine (M00026)
